One subsystem of EMBL GEMs Nocardia arizonensis W9405, a genome-scale metabolic model of Nocardia arizonensis W9405: 13 reactions and 21 genes.
The model file names no subsystems; reactions are grouped by the subsystem or pathway that their identifiers have in BiGG, VMH, KEGG or MetaCyc, so a group may be only a fragment of its pathway.

- Coenzyme A + S Succinyldihydrolipoamide -> Succinyl-CoA + Dihydrolipoamide in the cytosol. Oxoglutarate dehydrogenase (dihydrolipoamide S-succinyltransferase) (EC 2.3.1.61), encoded by WP_054813269.1.
- ATP + Coenzyme A + Succinate <-> ADP + Phosphate + Succinyl-CoA in the cytosol. Succinyl-CoA synthetase (ADP-forming) (EC 6.2.1.5), encoded by WP_054816132.1 and WP_054816133.1.
- 2-Demethylmenaquinol 8 + Fumarate -> 2-Demethylmenaquinone 8 + Succinate in the cytosol. Fumarate reductase (EC 1.3.99.1), encoded by (WP_054815264.1 and WP_054815690.1 and WP_054815691.1 and WP_082393429.1) or (WP_054815265.1 and WP_054815690.1 and WP_054815691.1 and WP_082393429.1) or (WP_054815690.1 and WP_054815691.1 and WP_054815692.1 and WP_082393429.1).
- Fumarate + H2O <-> L-Malate in the cytosol. Fumarase (EC 4.2.1.2), encoded by WP_054813077.1 or WP_054816259.1.
- L-Malate + Nicotinamide adenine dinucleotide <-> H+ + Nicotinamide adenine dinucleotide - reduced + Oxaloacetate in the cytosol. Malate dehydrogenase (EC 1.1.1.37), encoded by WP_054811757.1 or WP_054812160.1.
- Acetyl-CoA + H2O + Oxaloacetate -> Citrate + Coenzyme A + H+ in the cytosol. Citrate synthase (EC 2.3.3.3), encoded by WP_054814662.1 or WP_054816479.1 or WP_082393545.1.
- Citrate <-> Isocitrate in the cytosol. Aconitase (EC 4.2.1.3), encoded by WP_054813007.1.
- Isocitrate + Nicotinamide adenine dinucleotide phosphate <-> 2-Oxoglutarate + CO2 + Nicotinamide adenine dinucleotide phosphate - reduced in the cytosol. Isocitrate dehydrogenase (NADP) (EC 1.1.1.42), encoded by WP_054815708.1.
- Citrate -> Acetate + Oxaloacetate in the cytosol. Citrate lyase (EC 4.1.3.6), encoded by WP_054816085.1.
- L-Malate + Ubiquinone-8 -> Oxaloacetate + Ubiquinol-8 in the cytosol. Malate dehydrogenase (ubiquinone 8 as acceptor), encoded by WP_054814233.1.
- L-Malate + Menaquinone 8 -> Menaquinol 8 + Oxaloacetate in the cytosol. Malate dehydrogenase (menaquinone 8 as acceptor), encoded by WP_054814233.1.
- Fumarate + Menaquinol 8 -> Menaquinone 8 + Succinate in the cytosol. Fumarate reductase, encoded by (WP_054815264.1 and WP_054815690.1 and WP_054815691.1 and WP_082393429.1) or (WP_054815265.1 and WP_054815690.1 and WP_054815691.1 and WP_082393429.1) or (WP_054815690.1 and WP_054815691.1 and WP_054815692.1 and WP_082393429.1).
- Flavin adenine dinucleotide reduced + Fumarate -> Flavin adenine dinucleotide oxidized + Succinate in the cytosol. Succinate dehydrogenase (EC 1.3.5.1), encoded by WP_054814419.1 or (WP_054815264.1 and WP_054815690.1 and WP_054815691.1 and WP_082393429.1) or (WP_054815265.1 and WP_054815690.1 and WP_054815691.1 and WP_082393429.1) or (WP_054815690.1 and WP_054815691.1 and WP_054815692.1 and WP_082393429.1).

Subsystem: Citric Acid Cycle